Organism: Pisum sativum
Source: MapMan bin assignment (PLAZA 5.0)

ER (ERQC) machinery (22):
Psat1g190520, Psat1g220480, Psat1g220520, Psat2g011080, Psat3g020280, Psat3g044040, Psat3g102040, Psat3g126240, Psat4g056000, Psat5g032160, Psat5g055640, Psat5g108200, Psat5g111880, Psat5g180360, Psat5g299000, Psat6g114880, Psat6g152120, Psat6g210280, Psat7g040040, Psat7g198520, Psat7g209360, Psat7g252680

Ribosome-associated chaperone activities (9):
Psat7g183160, Psat0s1023g0040, Psat0s3618g0080, Psat5g071320, Psat2g041440, Psat5g070240, Psat0ss9348g0160, Psat7g025360, Psat7g183200

Mitochondrial Hsp70 chaperone system (7):
Psat7g233360 Psat2g068840 Psat5g176720 Psat1g212880 Psat5g198600 Psat7g103280 Psat5g090520

Plastidial Hsp70 chaperone system (5):
Psat5g303520, Psat3g085320, Psat5g135800, Psat1g030400, Psat5g090520

Cytosolic Hsp70 chaperone system (23):
Psat4g226880, Psat5g027680, Psat4g148000, Psat1g204360, Psat5g190720, Psat6g071400, Psat7g237280, Psat7g245200, Psat5g262440, Psat7g167520, Psat0s4560g0040, Psat6g200120, Psat4g067200, Psat5g274600, Psat1g102960, Psat3g125600, Psat6g039760, Psat4g002320, Psat1g191720, Psat7g218840, Psat7g200120, Psat1g203040, Psat7g243240

Hsp90 chaperone system (15):
Psat0s1764g0040, Psat2g183880, Psat3g022000, Psat1g087080, Psat0s1664g0080, Psat6g165960, Psat0ss29864g0040, Psat2g004480, Psat1g090320, Psat2g102720, Psat5g164840, Psat3g104360, Psat0s2687g0200, Psat2g006440, Psat6g002360

Hsp60 chaperone system (11):
Psat4g019040, Psat6g016920, Psat0s4427g0080, Psat7g144320, Psat6g170600, Psat4g188680, Psat1g001680, Psat7g128880, Psat1g135800, Psat0s3602g0040, Psat3g080640

SmallHsp holdase chaperone activities (29):
Psat5g035280, Psat2g046440, Psat1g181760, Psat5g073120, Psat6g022160, Psat7g114760, Psat0s1635g0080, Psat6g112800, Psat2g036520, Psat7g114360, Psat5g035240, Psat2g036360, Psat5g249640, Psat1g097200, Psat2g036480, Psat2g046480, Psat4g166400, Psat6g112880, Psat7g211720, Psat7g102920, Psat5g035320, Psat6g021840, Psat4g136720, Psat5g073280, Psat7g115440,
Psat6g021800, Psat7g255520, Psat6g022240, Psat7g115480

MapMan bin: Protein homeostasis > protein quality control
Identifier: 19.1
Parent bin: Protein homeostasis
Child terms with annotated genes: Protein homeostasis > protein quality control > ER Quality Control (ERQC) machinery (22); Protein homeostasis > protein quality control > ribosome-associated chaperone activities (9); Protein homeostasis > protein quality control > mitochondrial Hsp70 chaperone system (7); Protein homeostasis > protein quality control > plastidial Hsp70 chaperone system (5); Protein homeostasis > protein quality control > cytosolic  Hsp70 chaperone system (23); Protein homeostasis > protein quality control > Hsp90 chaperone system (15); Protein homeostasis > protein quality control > Hsp60 chaperone system (11); Protein homeostasis > protein quality control > smallHsp holdase chaperone activities (29)
